Ligand: IL12A
Organism: Equus caballus
Protein name: Interleukin-12 subunit alpha

Receptors in cell-cell communication lists:
IL12RB1: listed by ConnectomeDB2025; inferred from the human pair; PMID 11086056
IL12RB2: listed by ConnectomeDB2025; inferred from the human pair; PMID 22306691, 8943050
IL6ST: listed by ConnectomeDB2025; inferred from the human pair; PMID 22306691